Glycerophospholipid metabolism in Filibacter tadaridae

Class: Membrane lipid metabolism. Proteins placed by automatic annotation (unreviewed entries).

Member: glycerol-3-phosphate dehydrogenase [NAD(P)(+)] (EC 1.1.1.94); glycerol-3-phosphate dehydrogenase (NAD(+)) (EC 1.1.1.8). Genes: gpsA (FILTAD_02032, A0A3P5X3Z9)
  sn-glycerol 3-phosphate + NAD(+) = dihydroxyacetone phosphate + NADH + H(+) [RHEA:11092]
  sn-glycerol 3-phosphate + NADP(+) = dihydroxyacetone phosphate + NADPH + H(+) [RHEA:11096]
Member: heptaprenylglyceryl phosphate synthase (EC 2.5.1.n9). Genes: pcrB (FILTAD_00789, A0A3P5WTR5)
  sn-glycerol 1-phosphate + all-trans-heptaprenyl diphosphate = 3-heptaprenyl-sn-glycero-1-phosphate + diphosphate [RHEA:33495]
